A KEGG organism pathway
Organism: Pseudomonas fuscovaginae (Prokaryotes > Bacteria > other Gammaproteobacteria > Pseudomonas)
Genes are placed on KEGG's reference pathway by orthology. The organism may not use every step.
Only part of this genome's gene assignments is listed here.

Reactions
- L-Tyrosine <=> 3-(4-Hydroxyphenyl)pyruvate. L-Tyrosine + 2-Oxoglutarate <=> 3-(4-Hydroxyphenyl)pyruvate + L-Glutamate (R00734, EC 2.6.1.57, 2.6.1.9). Catalysed by histidinol-phosphate aminotransferase: hisC (NLK61_18335); aromatic-amino-acid transaminase: NLK61_23310.

The pathway described above: Novobiocin biosynthesis - Pseudomonas fuscovaginae
KEGG pathway pfuv00401
Class: Metabolism > Biosynthesis of other secondary metabolites
